(S)-allantoin degradation in Desulfitobacterium dichloroeliminans LMG P-21439

Class: Nitrogen metabolism. Proteins placed by automatic annotation (unreviewed entries).

Sub-pathway: allantoate from (S)-allantoin
Step 1 of 1: allantoinase (EC 3.5.2.5). Genes: allB (Desdi_0941, L0F5Z3)
  (S)-allantoin + H2O = allantoate + H(+) [RHEA:17029]
